DNA replication in Lentinula edodes

Class: Genetic information processing. Proteins placed by automatic annotation (unreviewed entries).

Member: ribonucleoside-diphosphate reductase (EC 1.17.4.1). Genes: LENED_002672 (A0A1Q3E1H1)
  a 2'-deoxyribonucleoside 5'-diphosphate + [thioredoxin]-disulfide + H2O = a ribonucleoside 5'-diphosphate + [thioredoxin]-dithiol [RHEA:23252]
